Organism: Alloyangia pacifica. Proteins placed by automatic annotation (unreviewed entries).

Other members. Genes: SAMN04488050_11818 (A0A1I6WCE2)

Pathway: L-phenylalanine degradation (amino-acid degradation) in Alloyangia pacifica.
